# Chlorocyclohexane and chlorobenzene degradation - Halioxenophilus aromaticivorans
KEGG pathway haro00361
Organism: Halioxenophilus aromaticivorans (Prokaryotes > Bacteria > other Gammaproteobacteria > Halioxenophilus)
The steps and any description are KEGG's general ones. This genome's genes are matched to them by orthology.
Only part of this genome's gene assignments is listed here.
Class: Metabolism > Xenobiotics biodegradation and metabolism

Reactions
- 2,5-Dichloro-carboxymethylenebut-2-en-4-olide => 2,5-Dichloro-4-oxohex-2-enedioate. 2,5-Dichloro-carboxymethylenebut-2-en-4-olide + H2O <=> 2,5-Dichloro-4-oxohex-2-enedioate (R06835, EC 3.1.1.45). Catalysed by carboxymethylenebutenolidase: R50071_31340.
- cis-2-Chloro-4-carboxymethylenebut-2-en-1,4-olide => 2-Chloromaleylacetate. cis-2-Chloro-4-carboxymethylenebut-2-en-1,4-olide + H2O <=> 2-Chloromaleylacetate (R05511, EC 3.1.1.45). Catalysed by carboxymethylenebutenolidase: R50071_31340.
- trans-4-Carboxymethylenebut-2-en-4-olide => 2-Maleylacetate. trans-4-Carboxymethylenebut-2-en-4-olide + H2O <=> 2-Maleylacetate (R06838, EC 3.1.1.45). Catalysed by carboxymethylenebutenolidase: R50071_31340.
- cis-4-Carboxymethylenebut-2-en-4-olide => 2-Maleylacetate. cis-4-Carboxymethylenebut-2-en-4-olide + H2O <=> 2-Maleylacetate (R03893, EC 3.1.1.45). Catalysed by carboxymethylenebutenolidase: R50071_31340.
- Protoanemonin => cis-Acetylacrylate. Protoanemonin + H2O <=> cis-Acetylacrylate (R05510, EC 3.1.1.45). Catalysed by carboxymethylenebutenolidase: R50071_31340.
- 2,3,5-Trichlorodienelactone => 2,3,5-Trichloromaleylacetate. 2,3,5-Trichlorodienelactone + H2O <=> 2,3,5-Trichloromaleylacetate (R09136, EC 3.1.1.45). Catalysed by carboxymethylenebutenolidase: R50071_31340.
